SRR22360817_bin.21 (ParkinsonLab/Chicken_microbiome): bile acid 7alpha-dehydroxylation
Organism: Candidatus Gallimonas intestinavium
6 reactions and 2 genes.

- NAD + Lithocholate <-> H+ + NADH + 3-Oxo-5beta-cholanate in the cytosol. 3alpha-Hydroxy-5beta-cholanate:NAD+ oxidoreductase (EC 1.1.1.52), encoded by k141_145609_2480_3892. KEGG R04139; MetaNetX MNXR108682.
- NAD + 3-dehydrocholoyl-CoA -> H+ + NADH + 3-dehydro-delta4-choloyl-CoA in the cytosol. BAI3OXO-OXRED-RXN (EC 1.3.1.115), encoded by k141_71374_8176_10164.
- NAD + Cholate <-> H+ + NADH + (5beta,7alpha,12alpha)-7,12-dihydroxy-3-oxocholan-24-oate in the cytosol. 3,7,12-trioxo-5beta-cholanate dehydrogenase (EC 1.1.1.52), encoded by k141_145609_2480_3892.
- NAD + 3-dehydrochenodeoxycholoyl-CoA <-> H+ + NADH + 7alpha-hydroxy-3-oxochol-4-en-24-oyl-CoA in the cytosol. 3-oxocholoyl-CoA 4-desaturase (EC 1.3.1.115), encoded by k141_71374_8176_10164.
- NAD + Deoxycholate <-> H+ + NADH + (5beta,12alpha)-12-hydroxy-3-oxocholan-24-oate in the cytosol. 3alpha-hydroxycholanate dehydrogenase (NAD+) utilizing DCA (EC 1.1.1.52), encoded by k141_145609_2480_3892.
- NAD [cytosol] + Cholate [extracellular space] <-> H+ [cytosol] + NADH [cytosol] + (5beta,7alpha,12alpha)-7,12-dihydroxy-3-oxocholan-24-oate [extracellular space]. 3-alpha hydroxysteroid dehydrogenase, NAD+ dependent (EC 1.1.1.52), encoded by k141_145609_2480_3892.